CTP biosynthesis via de novo pathway in Sinorhizobium sojae CCBAU 05684

Class: Pyrimidine metabolism. Proteins placed by automatic annotation (unreviewed entries).

Sub-pathway: UDP from UMP (UMPK route)
Step 1 of 1: UMP kinase (EC 2.7.4.22). Genes: pyrH (SJ05684_c13410, A0A249PAD2)
  UMP + ATP = UDP + ADP [RHEA:24400]

Sub-pathway: CTP from UDP
Step 2 of 2: CTP synthase (glutamine hydrolyzing) (EC 6.3.4.2). Genes: pyrG (SJ05684_c12830, A0A249PA01)
  UTP + L-glutamine + ATP + H2O = CTP + L-glutamate + ADP + phosphate + 2 H(+) [RHEA:26426]
  L-glutamine + H2O = L-glutamate + NH4(+) [RHEA:15889]
  UTP + NH4(+) + ATP = CTP + ADP + phosphate + 2 H(+) [RHEA:16597]
